ATP1A2
Organism: Homo sapiens
Evidence: text mining, prediction, high-throughput screens or automatic expansion of pathway diagrams; not curated as such by hand
Identifier: P50993
Protein name: Sodium/potassium-transporting ATPase subunit alpha-2

Text-mined or predicted regulation:
SP1 (Transcription factor Sp1) induces transcription of ATP1A2 [ExTRI, GEREDB; PMID 8243464]
Transcription factors without a cited paper, each regulates transcription of ATP1A2: CEBPA, CTCF, EGR1, ESR1, FOXA1, HNF4A [PAZAR, DoRothEA confidence D]; STAT1 [HOCOMOCO, PAZAR, DoRothEA confidence C]